A KEGG organism pathway
Organism: Sander lucioperca (pikeperch) (Eukaryotes > Animals > Fishes > other Teleostei)
Projected from a reference pathway through KEGG orthologs, so not all of it need apply to this organism.

Genes
- fut8b (116066050): glycoprotein 6-alpha-L-fucosyltransferase [K00717; EC 2.4.1.68]
- 116041290: beta-galactoside alpha-2,3-sialyltransferase (sialyltransferase 4A) [K00780; EC 2.4.3.2, 2.4.3.4]
- st3gal3b (116037224): N-acetyllactosaminide alpha-2,3-sialyltransferase (sialyltransferase 6) [K00781; EC 2.4.3.6]
- st3gal3a (116058842): N-acetyllactosaminide alpha-2,3-sialyltransferase (sialyltransferase 6) [K00781; EC 2.4.3.6]
- si:ch73-62b13.1 (116038680): keratan sulfate 6-sulfotransferase 1 [K01022; EC 2.8.2.21]
- chst1 (116040950): keratan sulfate 6-sulfotransferase 1 [K01022; EC 2.8.2.21]
- st3gal2 (116053020): CMP-N-acetylneuraminate-beta-galactosamide- alpha-2,3-sialyltransferase 2 [K03368; EC 2.4.3.2, 2.4.3.4]
- chst2b (116053745): carbohydrate 6-sulfotransferase 2 [K04745; EC 2.8.2.-]
- 116051105: beta-1,4-galactosyltransferase 1-like [K07966; EC 2.4.1.22, 2.4.1.90, 2.4.1.38, 2.4.1.-]
- b4galt1l (116060258): beta-1,4-galactosyltransferase 1 isoform X1 [K07966; EC 2.4.1.22, 2.4.1.90, 2.4.1.38, 2.4.1.-]
- b4galt2 (116046231): beta-1,4-galactosyltransferase 2 [K07967; EC 2.4.1.22, 2.4.1.90, 2.4.1.38, 2.4.1.-]
- si:dkey-199f5.8 (116060298): beta-1,4-galactosyltransferase 3 [K07968; EC 2.4.1.90, 2.4.1.38, 2.4.1.-]
- b4galt3 (116062138): beta-1,4-galactosyltransferase 3 [K07968; EC 2.4.1.90, 2.4.1.38, 2.4.1.-]
- b4galt4 (116064910): beta-1,4-galactosyltransferase 4 [K07969; EC 2.4.1.90, 2.4.1.275, 2.4.1.-]
- b3gnt7l (116040843): beta-1,3-N-acetylglucosaminyltransferase 7 [K09664; EC 2.4.1.-]
- b3gnt7 (116055443): beta-1,3-N-acetylglucosaminyltransferase 7 [K09664; EC 2.4.1.-]
- chst6 (116040242): carbohydrate 6-sulfotransferase 6 [K09671; EC 2.8.2.-]

The pathway described above: Glycosaminoglycan biosynthesis - keratan sulfate - Sander lucioperca (pikeperch)
KEGG pathway sluc00533
Class: Metabolism > Glycan biosynthesis and metabolism
